Organism: Pedococcus badiiscoriae. Proteins placed by automatic annotation (unreviewed entries).

Sub-pathway: L-threonine from L-aspartate
Step 1 of 5: aspartate kinase (EC 2.7.2.4). Genes: BJ986_001161 (A0A852WJ50)
  L-aspartate + ATP = 4-phospho-L-aspartate + ADP [RHEA:23776]
Step 2 of 5: aspartate-semialdehyde dehydrogenase (EC 1.2.1.11). Genes: asd (BJ986_002616, A0A852WH79)
  L-aspartate 4-semialdehyde + phosphate + NADP(+) = 4-phospho-L-aspartate + NADPH + H(+) [RHEA:24284]
Step 3 of 5: homoserine dehydrogenase (EC 1.1.1.3). Genes: BJ986_000540 (A0A852WAH1)
  L-homoserine + NAD(+) = L-aspartate 4-semialdehyde + NADH + H(+) [RHEA:15757]
  L-homoserine + NADP(+) = L-aspartate 4-semialdehyde + NADPH + H(+) [RHEA:15761]
Step 4 of 5: homoserine kinase (EC 2.7.1.39). Genes: thrB (BJ986_000538, A0A852WF33)
  L-homoserine + ATP = O-phospho-L-homoserine + ADP + H(+) [RHEA:13985]
Step 5 of 5: threonine synthase (EC 4.2.3.1). Genes: BJ986_000539 (A0A852WLA1)
  O-phospho-L-homoserine + H2O = L-threonine + phosphate [RHEA:10840]

Pathway: L-threonine biosynthesis (amino-acid biosynthesis) in Pedococcus badiiscoriae.
